Benzoate degradation - Capnocytophaga sp. H4358
KEGG pathway caph00362
Organism: Capnocytophaga sp. H4358 (Prokaryotes > Bacteria > Bacteroidota > Capnocytophaga)
Genes are placed on KEGG's reference pathway by orthology. The organism may not use every step.
Class: Metabolism > Xenobiotics biodegradation and metabolism

## Reactions
3-Oxoadipyl-CoA => Succinyl-CoA + Acetyl-CoA. Succinyl-CoA + Acetyl-CoA <=> CoA + 3-Oxoadipyl-CoA (R00829, EC 2.3.1.16). Catalysed by acetyl-CoA acyltransferase: CGC49_01220.
3-Hydroxypimeloyl-CoA => 3-Oxopimeloyl-CoA. 3-Hydroxypimeloyl-CoA + NAD+ <=> 3-Oxopimeloyl-CoA + NADH + H+ (R05305, EC 1.1.1.35). Catalysed by 3-hydroxyacyl-CoA dehydrogenase: CGC49_02025.
3-Oxopimeloyl-CoA => Glutaryl-CoA. 3-Oxopimeloyl-CoA + CoA <=> Glutaryl-CoA + Acetyl-CoA (R05586, EC 2.3.1.16). Catalysed by acetyl-CoA acyltransferase: CGC49_01220.
Acetoacetyl-CoA => Acetyl-CoA. 2 Acetyl-CoA <=> CoA + Acetoacetyl-CoA (R00238, EC 2.3.1.16). Catalysed by acetyl-CoA acyltransferase: CGC49_01220.
